Mycolic acid biosynthesis - Ignavibacterium album
KEGG pathway ial00074
Organism: Ignavibacterium album (Prokaryotes > Bacteria > Ignavibacteriota > Ignavibacterium)
Projected from a reference pathway through KEGG orthologs, so not all of it need apply to this organism.
Class: Metabolism > Lipid metabolism

## Reactions
- Malonyl-CoA + Acyl-carrier protein => Malonyl-[acyl-carrier protein]. Malonyl-CoA + Acyl-carrier protein <=> CoA + Malonyl-[acyl-carrier protein] (R01626, EC 2.3.1.39). Catalysed by [acyl-carrier-protein] S-malonyltransferase: fabD (IALB_1992).
- Apo-[acyl-carrier protein] => Acyl-carrier protein. CoA + Apo-[acyl-carrier protein] <=> Adenosine 3',5'-bisphosphate + Acyl-carrier protein (R01625, EC 2.7.8.7). Catalysed by holo-[acyl-carrier protein] synthase: acpS (IALB_1553).

## Other genes on the map
- acpP (IALB_1989): Acyl carrier protein [K02078]
- IALB_0537: Putative fatty-acid desaturase [K03921; EC 1.14.19.2, 1.14.19.11, 1.14.19.26]
